(R)-mevalonate biosynthesis in Rotaria magnacalcarata

Class: Metabolic intermediate biosynthesis. Proteins placed by automatic annotation (unreviewed entries).

Sub-pathway: (R)-mevalonate from acetyl-CoA
Step 2 of 3: hydroxymethylglutaryl-CoA synthase (EC 2.3.3.10). Genes: OVN521_LOCUS3170 (A0A819AJ99), OVN521_LOCUS32765 (A0A820L273)
  acetoacetyl-CoA + acetyl-CoA + H2O = (3S)-3-hydroxy-3-methylglutaryl-CoA + CoA + H(+) [RHEA:10188]
Step 3 of 3: hydroxymethylglutaryl-CoA reductase (NADPH) (EC 1.1.1.34). Genes: OVN521_LOCUS9427 (A0A819HF82)
  (R)-mevalonate + 2 NADP(+) + CoA = (3S)-3-hydroxy-3-methylglutaryl-CoA + 2 NADPH + 2 H(+) [RHEA:15989]
